Phospholipid metabolism in Streptomyces botrytidirepellens

Class: Lipid metabolism. Proteins placed by automatic annotation (unreviewed entries).

Member: CDP-diacylglycerol--glycerol-3-phosphate 1-phosphatidyltransferase (EC 2.7.8.5). Genes: pgsA (EEJ42_00465, A0A3M8X9S5)
  a CDP-1,2-diacyl-sn-glycerol + sn-glycerol 3-phosphate = a 1,2-diacyl-sn-glycero-3-phospho-(1'-sn-glycero-3'-phosphate) + CMP + H(+) [RHEA:12593]
Other members. Genes: EEJ42_34745 (A0A3M8UDQ4)
